Organism: Dongibacter bovis. Proteins placed by automatic annotation (unreviewed entries).

Sub-pathway: CoA from (R)-pantothenate
Step 1 of 5: pantothenate kinase (EC 2.7.1.33). Genes: coaX (HF878_06650, A0A848BDP6)
  (R)-pantothenate + ATP = (R)-4'-phosphopantothenate + ADP + H(+) [RHEA:16373]
Step 3 of 5: phosphopantothenoylcysteine decarboxylase (EC 4.1.1.36); phosphopantothenate--cysteine ligase (CTP) (EC 6.3.2.5). Genes: coaBC (HF878_00075, A0A848B9V9)
  N-[(R)-4-phosphopantothenoyl]-L-cysteine + H(+) = (R)-4'-phosphopantetheine + CO2 [RHEA:16793]
  (R)-4'-phosphopantothenate + L-cysteine + CTP = N-[(R)-4-phosphopantothenoyl]-L-cysteine + CMP + diphosphate + H(+) [RHEA:19397]
Step 4 of 5: pantetheine-phosphate adenylyltransferase (EC 2.7.7.3). Genes: coaD (HF878_04740, A0A848B4D7)
  (R)-4'-phosphopantetheine + ATP + H(+) = 3'-dephospho-CoA + diphosphate [RHEA:19801]

Pathway: coenzyme A biosynthesis (cofactor biosynthesis) in Dongibacter bovis.
